Viral life cycle - HIV-1 - Desulfobacter hydrogenophilus
KEGG pathway dhg03250
Organism: Desulfobacter hydrogenophilus (Prokaryotes > Bacteria > Thermodesulfobacteriota > Desulfobacter)
Derived from the reference map by orthology, which does not show that the pathway is active here.
Only part of this genome's gene assignments is listed here.
Class: Genetic Information Processing > Information processing in viruses

## Genes
  EYB58_01470: peptidylprolyl isomerase [K03767; EC 5.2.1.8]
